Trehalose biosynthesis in Micromonospora taraxaci

Class: Glycan biosynthesis. Proteins placed by automatic annotation (unreviewed entries).

Member: trehalose-phosphatase (EC 3.1.3.12). Genes: FHU34_12552 (A0A561VES9)
  alpha,alpha-trehalose 6-phosphate + H2O = alpha,alpha-trehalose + phosphate [RHEA:23420]
Other members. Genes: FHU34_113825 (A0A561W3N5)
